Organism: Babjeviella inositovora NRRL Y-12698. Proteins placed by automatic annotation (unreviewed entries).

Sub-pathway: dimethylallyl diphosphate from isopentenyl diphosphate
Step 1 of 1: isopentenyl-diphosphate Delta-isomerase (EC 5.3.3.2). Genes: BABINDRAFT_161059 (A0A1E3QT20)
  isopentenyl diphosphate = dimethylallyl diphosphate [RHEA:23284]

Pathway: dimethylallyl diphosphate biosynthesis (isoprenoid biosynthesis) in Babjeviella inositovora NRRL Y-12698.
